Organism: Spirodela polyrhiza
Source: MapMan bin assignment (MapMan store resource 545)

Genes assigned to this bin (1):
- spipo11g0063400

MapMan bin: Protein biosynthesis > ribosome biogenesis > rRNA biosynthesis > post-transcriptional rRNA modification > pseudouridylation > H/ACA small nucleolar ribonucleoprotein (snoRNP) rRNA pseudouridylation complex > core component Nop10
Identifier: 17.1.1.2.2.1.3
Parent bin: Protein biosynthesis > ribosome biogenesis > rRNA biosynthesis > post-transcriptional rRNA modification > pseudouridylation > H/ACA small nucleolar ribonucleoprotein (snoRNP) rRNA pseudouridylation complex
